# Carbohydrate metabolism > starch metabolism > granule initiation > initiation factor (PTST3)

Organism: Anthoceros agrestis
Source: MapMan bin assignment (PLAZA 5.0)

Genes assigned to this bin (1):
- AagrBONN_evm.TU.Sc2ySwM_362.2026

Identifier: 3.2.1.2
Parent bin: Carbohydrate metabolism > starch metabolism > granule initiation
